Glycerolipid metabolism in Bosea lupini LMG 26383 CCUG 61248 R 45681
Subsystem of EMBL GEMs Bosea lupini LMG 26383 CCUG 61248 R 45681, a genome-scale metabolic model of Bosea lupini LMG 26383 CCUG 61248 R 45681. It holds 3 reactions and 4 genes.
The model file names no subsystems; reactions are grouped by the subsystem or pathway that their identifiers have in BiGG, VMH, KEGG or MetaCyc, so a group may be only a fragment of its pathway.

1. Alcohol dehydrogenase  glycerol  NADP (ALCD19y), EC 1.1.1.72
   D-Glyceraldehyde + H+ + NADPH -> Glycerol + NADP+  (cytosol)
   Genes: WP_091828774.1 or WP_091835250.1

2. Dihydroxyacetone kinase (DHAK), EC 2.7.1.29
   ATP + Dihydroxyacetone -> ADP + Dihydroxyacetone phosphate + H+  (cytosol)
   Genes: WP_091833350.1

3. D-Glyceraldehyde dehydrogenase (GLYALDDr), EC 1.2.1.3
   D-Glyceraldehyde + H2O + NAD+ -> (R)-Glycerate + 2 H+ + NADH  (cytosol)
   Genes: WP_091836736.1

Genes: WP_091828774.1, WP_091835250.1, WP_091833350.1, WP_091836736.1